# Tyrosine metabolism - Mycolicibacterium vanbaalenii
KEGG pathway mva00350
Organism: Mycolicibacterium vanbaalenii (Prokaryotes > Bacteria > Actinomycetota > Mycolicibacterium)
Derived from the reference map by orthology, which does not show that the pathway is active here.
Class: Metabolism > Amino acid metabolism

[Reactions]
  L-Tyrosine <=> 3-(4-Hydroxyphenyl)pyruvate. L-Tyrosine + 2-Oxoglutarate <=> 3-(4-Hydroxyphenyl)pyruvate + L-Glutamate (R00734, EC 2.6.1.9). Catalysed by histidinol-phosphate aminotransferase: Mvan_1355, Mvan_2805, Mvan_5611.
  Homogentisate => 4-Maleylacetoacetate. Homogentisate + Oxygen <=> 4-Maleylacetoacetate (R02519, EC 1.13.11.5). Catalysed by homogentisate 1,2-dioxygenase: Mvan_1897.
  3,4-Dihydroxyphenylacetate => Homovanillate. S-Adenosyl-L-methionine + 3,4-Dihydroxyphenylacetate <=> S-Adenosyl-L-homocysteine + Homovanillate (R03304, EC 2.1.1.6). Catalysed by catechol O-methyltransferase: Mvan_3280.
  Tyramine => 4-Hydroxyphenylacetaldehyde. Tyramine + H2O + Oxygen <=> 4-Hydroxyphenylacetaldehyde + Ammonia + Hydrogen peroxide (R02382, EC 1.4.3.21, 1.4.3.4). Catalysed by monoamine oxidase: Mvan_1178, Mvan_1866, Mvan_5578; primary-amine oxidase: Mvan_2218, Mvan_3407.
  4-Hydroxyphenylacetate => 3,4-Dihydroxyphenylacetate. 4-Hydroxyphenylacetate + Oxygen + NADH + H+ <=> 3,4-Dihydroxyphenylacetate + NAD+ + H2O (R02698, EC 1.14.14.9). Catalysed by 4-hydroxyphenylacetate 3-monooxygenase: Mvan_3156.
  2,4-Dihydroxyhept-2-enedioate => Succinate semialdehyde. Succinate semialdehyde + Pyruvate <=> 2,4-Dihydroxyhept-2-enedioate (R01647, EC 4.1.2.52). Catalysed by 4-hydroxy-2-oxoheptanedioate aldolase: Mvan_2241.
  Succinate semialdehyde => Succinate. Succinate semialdehyde + NAD+ + H2O <=> Succinate + NADH + H+ (R00713, EC 1.2.1.16). Catalysed by succinate-semialdehyde dehydrogenase / glutarate-semialdehyde dehydrogenase: Mvan_1844, Mvan_4876.
  Succinate semialdehyde => Succinate. Succinate semialdehyde + NADP+ + H2O <=> Succinate + NADPH + H+ (R00714, EC 1.2.1.16, 1.2.1.79). Catalysed by succinate-semialdehyde dehydrogenase / glutarate-semialdehyde dehydrogenase: Mvan_1844, Mvan_4876.
  Dopamine => 3,4-Dihydroxyphenylacetaldehyde. Dopamine + H2O + Oxygen <=> 3,4-Dihydroxyphenylacetaldehyde + Ammonia + Hydrogen peroxide (R04300, EC 1.4.3.21, 1.4.3.4). Catalysed by monoamine oxidase: Mvan_1178, Mvan_1866, Mvan_5578; primary-amine oxidase: Mvan_2218, Mvan_3407.
  Dopamine => 3-Methoxytyramine. S-Adenosyl-L-methionine + Dopamine <=> S-Adenosyl-L-homocysteine + 3-Methoxytyramine (R04301, EC 2.1.1.6). Catalysed by catechol O-methyltransferase: Mvan_3280.
  3-Methoxytyramine => 3-Methoxy-4-hydroxyphenylacetaldehyde. 3-Methoxytyramine + H2O + Oxygen <=> 3-Methoxy-4-hydroxyphenylacetaldehyde + Hydrogen peroxide + Ammonia (R04890, EC 1.4.3.4). Catalysed by monoamine oxidase: Mvan_1178, Mvan_1866, Mvan_5578.
  L-Noradrenaline => 3,4-Dihydroxymandelaldehyde. L-Noradrenaline + H2O + Oxygen <=> 3,4-Dihydroxymandelaldehyde + Ammonia + Hydrogen peroxide (R02532, EC 1.4.3.4). Catalysed by monoamine oxidase: Mvan_1178, Mvan_1866, Mvan_5578.
  3,4-Dihydroxymandelate <=> 3-Methoxy-4-hydroxymandelate. S-Adenosyl-L-methionine + 3,4-Dihydroxymandelate <=> S-Adenosyl-L-homocysteine + 3-Methoxy-4-hydroxymandelate (R04887, EC 2.1.1.6). Catalysed by catechol O-methyltransferase: Mvan_3280.
  L-Noradrenaline => L-Normetanephrine. S-Adenosyl-L-methionine + L-Noradrenaline <=> S-Adenosyl-L-homocysteine + L-Normetanephrine (R02534, EC 2.1.1.6). Catalysed by catechol O-methyltransferase: Mvan_3280.
  L-Normetanephrine => 3-Methoxy-4-hydroxyphenylglycolaldehyde. L-Normetanephrine + H2O + Oxygen <=> 3-Methoxy-4-hydroxyphenylglycolaldehyde + Ammonia + Hydrogen peroxide (R04893, EC 1.4.3.4). Catalysed by monoamine oxidase: Mvan_1178, Mvan_1866, Mvan_5578.
  L-Adrenaline => 3,4-Dihydroxymandelaldehyde. L-Adrenaline + H2O + Oxygen <=> 3,4-Dihydroxymandelaldehyde + Methylamine + Hydrogen peroxide (R02919, EC 1.4.3.4). Catalysed by monoamine oxidase: Mvan_1178, Mvan_1866, Mvan_5578.
  L-Adrenaline => L-Metanephrine. S-Adenosyl-L-methionine + L-Adrenaline <=> S-Adenosyl-L-homocysteine + L-Metanephrine (R02920, EC 2.1.1.6). Catalysed by catechol O-methyltransferase: Mvan_3280.
  L-Metanephrine => 3-Methoxy-4-hydroxyphenylglycolaldehyde. L-Metanephrine + H2O + Oxygen <=> 3-Methoxy-4-hydroxyphenylglycolaldehyde + Hydrogen peroxide + Methylamine (R04894, EC 1.4.3.4). Catalysed by monoamine oxidase: Mvan_1178, Mvan_1866, Mvan_5578.
  3-Hydroxyphenylacetate => 3,4-Dihydroxyphenylacetate. 3-Hydroxyphenylacetate + Oxygen + NADH + H+ <=> 3,4-Dihydroxyphenylacetate + NAD+ + H2O (R03299, EC 1.14.14.9). Catalysed by 4-hydroxyphenylacetate 3-monooxygenase: Mvan_3156.
  3,4-Dihydroxyphenylethyleneglycol <=> 3,4-Dihydroxymandelaldehyde. 3,4-Dihydroxyphenylethyleneglycol + NAD+ <=> 3,4-Dihydroxymandelaldehyde + NADH + H+ (R04880, EC 1.1.1.1). Catalysed by alcohol dehydrogenase: Mvan_0669; S-(hydroxymethyl)glutathione dehydrogenase / alcohol dehydrogenase: Mvan_5164; acetaldehyde dehydrogenase / alcohol dehydrogenase: Mvan_0443; alcohol dehydrogenase, propanol-preferring: Mvan_3073, Mvan_5450.
  3,4-Dihydroxyphenylethyleneglycol => 3-Methoxy-4-hydroxyphenylethyleneglycol. S-Adenosyl-L-methionine + 3,4-Dihydroxyphenylethyleneglycol <=> S-Adenosyl-L-homocysteine + 3-Methoxy-4-hydroxyphenylethyleneglycol (R04881, EC 2.1.1.6). Catalysed by catechol O-methyltransferase: Mvan_3280.
